One subsystem of AGORA2 Cetobacterium somerae ATCC BAA 47401, a genome-scale metabolic model of Cetobacterium somerae ATCC BAA 47401, version 2.01: 15 reactions and 2 genes.

1. Chorismate pyruvate lyase, EC 4.1.3.40
   chorismate -> 4-hydroxybenzoate + Pyruvate  (cytosol)

2. Hydroxybenzoate octaprenyltransferase, EC 2.5.1.39
   4-hydroxybenzoate + all-trans-Octaprenyl diphosphate -> 3-Octaprenyl-4-hydroxybenzoate + Diphosphate  (cytosol)

3. Octaprenyl-hydroxybenzoate decarboxylase, EC 4.1.1.-
   3-Octaprenyl-4-hydroxybenzoate + H+ -> 2-Octaprenylphenol + CO2  (cytosol)

4. R04987, EC 1.14.13.-
   2-Octaprenylphenol + H+ + NADPH + O2 -> 2-Octaprenyl-6-hydroxyphenol + H2O + NADP+  (cytosol)
   Genes: g.209858.CDS.2688

5. 2-octaprenyl-6-hydroxyphenol methylase, EC 2.1.1.222, 2.1.1.64
   2-Octaprenyl-6-hydroxyphenol + S-Adenosyl-L-methionine -> 2-Octaprenyl-6-methoxyphenol + S-Adenosyl-L-homocysteine + H+  (cytosol)

6. 2-octaprenyl-6-methoxyphenol hydroxylase (anaerobic), EC 1.14.13.-
   2-Octaprenyl-6-methoxyphenol + 2 ATP + 3 H2O + NAD+ -> 2-Octaprenyl-6-methoxy-1,4-benzoquinol + 2 ADP + 3 H+ + NADH + 2 phosphate  (cytosol)

7. 2-Octaprenyl-6-methoxy-benzoquinol methylase, EC 2.1.1.201
   2-Octaprenyl-6-methoxy-1,4-benzoquinol + S-Adenosyl-L-methionine -> 2-Octaprenyl-3-methyl-6-methoxy- 1,4-benzoquinol + S-Adenosyl-L-homocysteine + H+  (cytosol)

8. 2-Octaprenyl-3-methyl-6-methoxy-1,4-benzoquinol hydroxylase (anaerobic), EC 1.14.13.-
   2-Octaprenyl-3-methyl-6-methoxy- 1,4-benzoquinol + 2 ATP + 3 H2O + NAD+ -> 2-Octaprenyl-3-methyl-5-hydroxy-6-methoxy-1,4-benzoquinol + 2 ADP + 3 H+ + NADH + 2 phosphate  (cytosol)

9. 3-Dimethylubiquinonol 3-methyltransferase, EC 2.1.1.64
   2-Octaprenyl-3-methyl-5-hydroxy-6-methoxy-1,4-benzoquinol + S-Adenosyl-L-methionine -> S-Adenosyl-L-homocysteine + H+ + Ubiquinol-8  (cytosol)

10. S-adenosylmethione:2-demthylmenaquinone methyltransferase (menaquinone 7), reversed, EC 2.1.1.163
   S-Adenosyl-L-homocysteine + H+ + Menaquinone 7 -> 2-Demethylmenaquinone 7 + S-Adenosyl-L-methionine  (cytosol)

11. 1,4-dihydroxy-2-naphthoate polyprenyltransferase, EC 2.5.1.74
   2-Demethylmenaquinone 7 + CO2 + NADH + Diphosphate -> 1,4-Dihydroxy-2-naphthoate + all-trans-Heptaprenyl diphosphate + NAD+  (cytosol)

12. 1,4-dihydroxy-2-naphthoate octaprenyltransferase, EC 2.5.1.74
   1,4-Dihydroxy-2-naphthoate + H+ + all-trans-Octaprenyl diphosphate -> 2-Demethylmenaquinol 8 + CO2 + Diphosphate  (cytosol)

13. S-adenosylmethione:2-demthylmenaquinone methyltransferase (menaquinone 8)
   2-Demethylmenaquinone 8 + S-Adenosyl-L-methionine <-> S-Adenosyl-L-homocysteine + H+ + Menaquinone 8  (cytosol)

14. 2-heptaprenyl-1,4-naphthoquinone methyltransferase (EC 2.1.1.163), EC 2.1.1.-
   S-Adenosyl-L-methionine + Demethylphylloquinone <-> S-Adenosyl-L-homocysteine + H+ + phylloquinone  (cytosol)
   Genes: g.209858.CDS.1020

15. 2-Octaprenylphenol hydroxylase (anaerobic)
   2-Octaprenylphenol + 2 ATP + 3 H2O + NAD+ -> 2-Octaprenyl-6-hydroxyphenol + 2 ADP + 3 H+ + NADH + 2 phosphate  (cytosol)

Subsystem: Ubiquinone and other terpenoid-quinone biosynthesis